MapMan bin: RNA processing > RNA 5'-end capping > CBP80-CBP20 mRNA Cap-Binding complex (CBC) > component CBP80
Species: Digitaria exilis
Database: MapMan bin assignment (PLAZA 5.0)
Identifier: 16.1.3.1
Parent bin: RNA processing > RNA 5'-end capping > CBP80-CBP20 mRNA Cap-Binding complex (CBC)

Genes assigned to this bin (2):
- Dexi9B01G0034600
- Dexi9A01G0035940
